Protein glycosylation in Colius striatus

Class: Protein modification. Proteins placed by automatic annotation (unreviewed entries).

Member: alpha-1,6-mannosyl-glycoprotein 2-beta-N-acetylglucosaminyltransferase (EC 2.4.1.143). Genes: N325_03976 (A0A091K8W2)
  an N(4)-{beta-D-GlcNAc-(1->2)-alpha-D-Man-(1->3)-[alpha-D-Man-(1->6)]-beta-D-Man-(1->4)-beta-D-GlcNAc-(1->4)-beta-D-GlcNAc}-L-asparaginyl-[protein] + UDP-N-acetyl-alpha-D-glucosamine = N(4)-{beta-D-GlcNAc-(1->2)-alpha-D-Man-(1->3)-[beta-D-GlcNAc-(1->2)-alpha-D-Man-(1->6)]-beta-D-Man-(1->4)-beta-D-GlcNAc-(1->4)-beta-D-GlcNAc}-L-asparaginyl-[protein] + UDP + H(+) [RHEA:12941]
Member: dolichyldiphosphatase (EC 3.6.1.43). Genes: N325_10252 (A0A091K5M0)
  a di-trans,poly-cis-dolichyl diphosphate + H2O = a di-trans,poly-cis-dolichyl phosphate + phosphate + H(+) [RHEA:14385]
Member: N-acetylgalactosaminide beta-1,3-galactosyltransferase (EC 2.4.1.122). Genes: N325_00654 (A0A091K8L3)
  an N-acetyl-alpha-D-galactosaminyl derivative + UDP-alpha-D-galactose = a beta-D-galactosyl-(1->3)-N-acetyl-alpha-D-galactosaminyl derivative + UDP + H(+) [RHEA:15621]
Member: alpha-1,6-mannosyl-glycoprotein 6-beta-N-acetylglucosaminyltransferase (EC 2.4.1.155). Genes: N325_10263 (A0A091JYT1)
  N(4)-{beta-D-GlcNAc-(1->2)-[beta-D-GlcNAc-(1->4)]-alpha-D-Man-(1->3)-[beta-D-GlcNAc-(1->2)-alpha-D-Man-(1->6)]-beta-D-Man-(1->4)-beta-D-GlcNAc-(1->4)-beta-D-GlcNAc}-L-asparaginyl-[protein] + UDP-N-acetyl-alpha-D-glucosamine = N(4)-{beta-D-GlcNAc-(1->2)-[beta-D-GlcNAc-(1->4)]-alpha-D-Man-(1->3)-[beta-D-GlcNAc-(1->2)-[beta-D-GlcNAc-(1->6)]-alpha-D-Man-(1->6)]-beta-D-Man-(1->4)-beta-D-GlcNAc-(1->4)-beta-D-GlcNAc}-L-asparaginyl-[protein] + UDP + H(+) [RHEA:16921]
Member: N-acetyllactosamine synthase (EC 2.4.1.90). Genes: N325_02308 (A0A091K7S1)
  N-acetyl-D-glucosamine + UDP-alpha-D-galactose = beta-D-galactosyl-(1->4)-N-acetyl-D-glucosamine + UDP + H(+) [RHEA:17745]
Member: dolichyl-diphosphooligosaccharide--protein glycotransferase (EC 2.4.99.18). Genes: N325_05162 (A0A091K453)
  a di-trans,poly-cis-dolichyl diphosphooligosaccharide + L-asparaginyl-[protein] = N(4)-(oligosaccharide-(1->4)-N-acetyl-beta-D-glucosaminyl-(1->4)-N-acetyl-beta-D-glucosaminyl)-L-asparaginyl-[protein] + a di-trans,poly-cis-dolichyl diphosphate + H(+) [RHEA:22980]
Member: galactosylgalactosylxylosylprotein 3-beta-glucuronosyltransferase (EC 2.4.1.135). Genes: N325_11590 (A0A091K1N2), N325_02303 (A0A091K2T2)
  3-O-(beta-D-galactosyl-(1->3)-beta-D-galactosyl-(1->4)-beta-D-xylosyl)-L-seryl-[protein] + UDP-alpha-D-glucuronate = 3-O-(beta-D-GlcA-(1->3)-beta-D-Gal-(1->3)-beta-D-Gal-(1->4)-beta-D-Xyl)-L-seryl-[protein] + UDP + H(+) [RHEA:24168]
Member: GDP-Man:Man2GlcNAc2-PP-dolichol alpha-1,6-mannosyltransferase (EC 2.4.1.257); GDP-Man:Man1GlcNAc2-PP-dolichol alpha-1,3-mannosyltransferase (EC 2.4.1.132). Genes: N325_03500 (A0A091K998)
  an alpha-D-Man-(1->3)-beta-D-Man-(1->4)-beta-D-GlcNAc-(1->4)-alpha-D-GlcNAc-diphospho-di-trans,poly-cis-dolichol + GDP-alpha-D-mannose = an alpha-D-Man-(1->3)-[alpha-D-Man-(1->6)]-beta-D-Man-(1->4)-beta-D-GlcNAc-(1->4)-alpha-D-GlcNAc-diphospho-di-trans,poly-cis-dolichol + GDP + H(+) [RHEA:29519]
  a beta-D-Man-(1->4)-beta-D-GlcNAc-(1->4)-alpha-D-GlcNAc-diphospho-di-trans,poly-cis-dolichol + GDP-alpha-D-mannose = an alpha-D-Man-(1->3)-beta-D-Man-(1->4)-beta-D-GlcNAc-(1->4)-alpha-D-GlcNAc-diphospho-di-trans,poly-cis-dolichol + GDP + H(+) [RHEA:29515]
Member: dolichyl-P-Man:Man7GlcNAc2-PP-dolichol alpha-1,6-mannosyltransferase (EC 2.4.1.260). Genes: N325_02349 (A0A091K404)
  an alpha-D-Man-(1->2)-alpha-D-Man-(1->2)-alpha-D-Man-(1->3)-[alpha-D-Man-(1->2)-alpha-D-Man-(1->3)-alpha-D-Man-(1->6)]-beta-D-Man-(1->4)-beta-D-GlcNAc-(1->4)-alpha-D-GlcNAc-diphospho-di-trans,poly-cis-dolichol + a di-trans,poly-cis-dolichyl beta-D-mannosyl phosphate = an alpha-D-Man-(1->2)-alpha-D-Man-(1->2)-alpha-D-Man-(1->3)-[alpha-D-Man-(1->2)-alpha-D-Man-(1->3)-[alpha-D-Man-(1->6)]-alpha-D-Man-(1->6)]-beta-D-Man-(1->4)-beta-D-GlcNAc-(1->4)-alpha-D-GlcNAc-diphospho-di-trans,poly-cis-dolichol + a di-trans,poly-cis-dolichyl phosphate + H(+) [RHEA:29535]
Member: dolichyl-P-Glc:Man9GlcNAc2-PP-dolichol alpha-1,3-glucosyltransferase (EC 2.4.1.267). Genes: N325_12602 (A0A091K3Y2)
  an alpha-D-Man-(1->2)-alpha-D-Man-(1->2)-alpha-D-Man-(1->3)-[alpha-D-Man-(1->2)-alpha-D-Man-(1->3)-[alpha-D-Man-(1->2)-alpha-D-Man-(1->6)]-alpha-D-Man-(1->6)]-beta-D-Man-(1->4)-beta-D-GlcNAc-(1->4)-alpha-D-GlcNAc-diphospho-di-trans,poly-cis-dolichol + a di-trans,poly-cis-dolichyl beta-D-glucosyl phosphate = an alpha-D-Glc-(1->3)-alpha-D-Man-(1->2)-alpha-D-Man-(1->2)-alpha-D-Man-(1->3)-[alpha-D-Man-(1->2)-alpha-D-Man-(1->3)-[alpha-D-Man-(1->2)-alpha-D-Man-(1->6)]-alpha-D-Man-(1->6)]-beta-D-Man-(1->4)-beta-D-GlcNAc-(1->4)-alpha-D-GlcNAc-diphospho-di-trans,poly-cis-dolichol + a di-trans,poly-cis-dolichyl phosphate + H(+) [RHEA:30635]
Member: glucosylceramide beta-1,4-galactosyltransferase (EC 2.4.1.274). Genes: N325_12407 (A0A091K4G1), N325_01356 (A0A091KV51)
  a beta-D-glucosyl-(1<->1')-N-acylsphing-4-enine + UDP-alpha-D-galactose = a beta-D-Gal-(1->4)-beta-D-Glc-(1<->1)-Cer(d18:1(4E)) + UDP + H(+) [RHEA:31495]
Member: polypeptide N-acetylgalactosaminyltransferase (EC 2.4.1.41). Genes: N325_06281 (A0A091JYH8), N325_08819 (A0A091JYP8), N325_11583 (A0A091KRB3)
  L-threonyl-[protein] + UDP-N-acetyl-alpha-D-galactosamine = a 3-O-[N-acetyl-alpha-D-galactosaminyl]-L-threonyl-[protein] + UDP + H(+) [RHEA:52424]
  L-seryl-[protein] + UDP-N-acetyl-alpha-D-galactosamine = a 3-O-[N-acetyl-alpha-D-galactosaminyl]-L-seryl-[protein] + UDP + H(+) [RHEA:23956]
Member. Genes: N325_05974 (A0A091JZF6)
  an N-acetyl-alpha-neuraminyl-(2->3)-beta-D-galactosyl-(1->4)-N-acetyl-beta-D-glucosaminyl derivative + GDP-beta-L-fucose = an alpha-Neu5Ac-(2->3)-beta-D-Gal-(1->4)-[alpha-L-Fuc-(1->3)]-beta-D-GlcNAc derivative + GDP + H(+) [RHEA:56076]
Member. Genes: N325_12034 (A0A091K8E5)
  N(4)-(alpha-D-Man-(1->2)-alpha-D-Man-(1->2)-alpha-D-Man-(1->3)-[alpha-D-Man-(1->2)-alpha-D-Man-(1->3)-[alpha-D-Man-(1->2)-alpha-D-Man-(1->6)]-alpha-D-Man-(1->6)]-beta-D-Man-(1->4)-beta-D-GlcNAc-(1->4)-beta-D-GlcNAc)-L-asparaginyl-[protein] (N-glucan mannose isomer 9A1,2,3B1,2,3) + UDP-alpha-D-glucose = N(4)-(alpha-D-Glc-(1->3)-alpha-D-Man-(1->2)-alpha-D-Man-(1->2)-alpha-D-Man-(1->3)-[alpha-D-Man-(1->2)-alpha-D-Man-(1->3)-[alpha-D-Man-(1->2)-alpha-D-Man-(1->6)]-alpha-D-Man-(1->6)]-beta-D-Man-(1->4)-beta-D-GlcNAc-(1->4)-beta-D-GlcNAc)-L-asparaginyl-[protein] + UDP + H(+) [RHEA:61304]
Other members. Genes: N325_05540 (A0A091JQY1), N325_02640 (A0A091JZ98), N325_11863 (A0A091JZS3), N325_06820 (A0A091K3J7), N325_08941 (A0A091K5F0), N325_01069 (A0A091K8W9), N325_07522 (A0A091K9Z5), N325_01535 (A0A091KAA5), N325_06513 (A0A091KBG7), N325_03012 (A0A091KLF6), N325_10999 (A0A091KLM3), N325_06799 (A0A091KSQ0), N325_02070 (A0A091KZG1)
